Lipoprotein biosynthesis (N-acyl transfer) in Vibrio inusitatus NBRC 102082

Class: Protein modification. Proteins placed by automatic annotation (unreviewed entries).

Member: apolipoprotein N-acyltransferase (EC 2.3.1.269). Genes: lnt (VIN01S_20020, A0A4Y3HVY2)
  N-terminal S-1,2-diacyl-sn-glyceryl-L-cysteinyl-[lipoprotein] + a glycerophospholipid = N-acyl-S-1,2-diacyl-sn-glyceryl-L-cysteinyl-[lipoprotein] + a 2-acyl-sn-glycero-3-phospholipid + H(+) [RHEA:48228]
